Citric acid cycle in Collinsella aerofaciens ERR1022416
Subsystem of AGORA2 Collinsella aerofaciens ERR1022416, a genome-scale metabolic model of Collinsella aerofaciens ERR1022416, version 2.01. It holds 8 reactions and 4 genes.

reaction | equation | compartment | EC | gene rule | PMID
isocitrate dehydrogenase NAD | Isocitrate + NAD+ <=> 2-Oxoglutarate + CO2 + NADH | cytosol | 1.1.1.41 | ERR1022416.contigs.RAST.CDS.1423 | -
Oxaloacetate synthase, reversible | Citrate + CoA + H+ <=> Acetyl-CoA + H2O + Oxaloacetate | cytosol | 2.3.3.1, 2.3.3.3, 4.1.3.7 | ERR1022416.contigs.RAST.CDS.852 | -
phosphoenolpyruvate carboxykinase | ATP + Oxaloacetate => ADP + CO2 + Phosphoenolpyruvate | cytosol | 4.1.1.49 | ERR1022416.contigs.RAST.CDS.879 | -
fumarate reductase | Fumarate + Menaquinol 8 => Menaquinone 8 + Succinate | cytosol | 1.3.99.1 | unknown genes and ERR1022416.contigs.RAST.CDS.1679 and unknown genes | -
succinate dehydrogenase | FAD + Succinate <=> FADH2 + Fumarate | cytosol | 1.3.5.2 | ERR1022416.contigs.RAST.CDS.1679 | -
fumarate reductase | 2-Demethylmenaquinol 8 + Fumarate => 2-Demethylmenaquinone 8 + Succinate | cytosol | 1.3.99.1 | unknown genes and ERR1022416.contigs.RAST.CDS.1679 and unknown genes | -
succinate dehydrogenase (irreversible) | Ubiquinone-8 + Succinate => Fumarate + Ubiquinol-8 | cytosol | 1.3.5.2 | unknown genes and ERR1022416.contigs.RAST.CDS.1679 and unknown genes | -
fumarate reductase | Fumarate + Ubiquinol-8 => Ubiquinone-8 + Succinate | cytosol | 1.3.99.1 | - | -